Chaetoceros_gracilis_photo (zimmermann-kogadeeva-group/Practical_Metabolic_modelling): Cell Envelope Biosynthesis
Organism: Chaetoceros neogracilis
3 reactions and 3 genes.
The model file names no subsystems; reactions are grouped by the subsystem or pathway that their identifiers have in BiGG, VMH, KEGG or MetaCyc, so a group may be only a fragment of its pathway.

1. 3-oxoacyl-[acyl-carrier-protein] reductase (n-C18 0) (3OAR180_h), EC 1.1.1.100
   3-Oxooctadecanoyl-[acyl-carrier protein] + H+ + NADPH → (R)-3-Hydroxyoctadecanoyl-[acyl-carrier protein] + NADP+  (cytosol)

2. UDPglucose 6-dehydrogenase (UDPGD), EC 1.1.1.22
   H2O + 2 NAD+ + UDP-glucose → 3 H+ + 2 NADH + UDP-glucuronate  (cytosol)
   Genes: g14141_t1 or g6208_t1

3. GDP-D-mannose dehydratase (GMAND), EC 4.2.1.47
   GDP-mannose → GDP-4-dehydro-6-deoxy-D-mannose + H2O  (cytosol)
   Genes: g5149_t1